Folate transport and metabolism - Catenibacterium mitsuokai
KEGG pathway cmit04981
Organism: Catenibacterium mitsuokai (Prokaryotes > Bacteria > other Bacillota > Catenibacterium)
Derived from the reference map by orthology, which does not show that the pathway is active here.
Class: Organismal Systems > Digestive system

Genes
* NQ499_13395: serine hydroxymethyltransferase [K00600; EC 2.1.2.1]
* NQ499_09975: thymidylate synthase [K00560; EC 2.1.1.45]
* NQ499_12120: homocysteine S-methyltransferase family protein [K00548; EC 2.1.1.13]
